Protein sumoylation in Debaryomyces hansenii CBS767

Class: Protein modification. Proteins placed by automatic annotation (unreviewed entries).

Other members. Genes: DEHA2G15114g (Q6BHX3), DEHA2G07568g (Q6BIU5), DEHA2C17182g (Q6BTN3)
